One subsystem of AGORA2 Comamonas terrigena FDAARGOS 394 pRIID 98, a genome-scale metabolic model of Comamonas terrigena FDAARGOS 394 pRIID 98, version 2.01: 124 reactions and 36 genes (part 2 of 2).

- proton + Malonyl-[acyl-carrier protein] + Myristoyl-ACP (n-C14:0ACP) → 3-Oxohexadecanoyl-[acyl-carrier protein] + acyl carrier protein + Carbon dioxide in the cytosol. 3-oxoacyl-[acyl-carrier-protein] synthase (n-C16:0) (EC 2.3.1.41), encoded by ((CRM82_RS00525 or CRM82_RS20020) and CRM82_RS20040) or CRM82_RS00350.
- 3-Oxohexadecanoyl-[acyl-carrier protein] + proton + Nicotinamide adenine dinucleotide phosphate - reduced ⇌ R-3-hydroxypalmitoyl-[acyl-carrier protein] + Nicotinamide adenine dinucleotide phosphate in the cytosol. 3-oxoacyl-[acyl-carrier-protein] reductase (n-C16:0) (EC 1.1.1.100), encoded by CRM82_RS20030 or CRM82_RS14535 or CRM82_RS03350 or CRM82_RS03410 or CRM82_RS16150 or CRM82_RS18825 or CRM82_RS07205 or CRM82_RS11790 or CRM82_RS15745.
- 14-methyl-trans-pentadec-2-enoyl-ACP + proton + Nicotinamide adenine dinucleotide - reduced → 14-methyl-pentadecanoyl-ACP + Nicotinamide adenine dinucleotide in the cytosol. 14-methyl-trans-pentadec-2-enoyl-ACPNAD+ oxidoreductase (A-specific) (EC 1.3.1.9), encoded by CRM82_RS11180 or CRM82_RS00705.
- proton + Nicotinamide adenine dinucleotide - reduced + trans-Hexadec-2-enoyl-[acyl-carrier protein] → Nicotinamide adenine dinucleotide + Palmitoyl-ACP (n-C16:0ACP) in the cytosol. enoyl-[acyl-carrier-protein] reductase (NADH) (n-C16:0) (EC 1.3.1.9), encoded by CRM82_RS11180 or CRM82_RS00705.
- proton + Malonyl-[acyl-carrier protein] + Palmitoyl-ACP (n-C16:0ACP) → 3-Oxooctadecanoyl-[acyl-carrier protein] + acyl carrier protein + Carbon dioxide in the cytosol. 3-oxoacyl-[acyl-carrier-protein] synthase (n-C18:0) (EC 2.3.1.41), encoded by (CRM82_RS00525 or CRM82_RS20020) and CRM82_RS20040.
- 3-Oxooctadecanoyl-[acyl-carrier protein] + proton + Nicotinamide adenine dinucleotide phosphate - reduced ⇌ (R)-3-Hydroxyoctadecanoyl-[acyl-carrier protein] + Nicotinamide adenine dinucleotide phosphate in the cytosol. 3-oxoacyl-[acyl-carrier-protein] reductase (n-C18:0) (EC 1.1.1.100), encoded by CRM82_RS14535 or CRM82_RS20030 or CRM82_RS15745 or CRM82_RS18825 or CRM82_RS16150 or CRM82_RS11790 or CRM82_RS07205 or CRM82_RS03410 or CRM82_RS03350.
- proton + Nicotinamide adenine dinucleotide - reduced + trans-octadec-2-enoyl-[acyl-carrier protein] → Nicotinamide adenine dinucleotide + Octadecanoyl-ACP (n-C18:0ACP) in the cytosol. enoyl-[acyl-carrier-protein] reductase (NADH) (n-C18:0) (EC 1.3.1.9), encoded by CRM82_RS11180 or CRM82_RS00705.
- But-2-enoyl-[acyl-carrier protein] + proton + Nicotinamide adenine dinucleotide - reduced → Butyryl-ACP (n-C4:0ACP) + Nicotinamide adenine dinucleotide in the cytosol. enoyl-[acyl-carrier-protein] reductase (NADH) (n-C4:0) (EC 1.3.1.9), encoded by CRM82_RS00705 or CRM82_RS11180.
- Butyryl-ACP (n-C4:0ACP) + proton + Malonyl-[acyl-carrier protein] → 3-Oxohexanoyl-[acyl-carrier protein] + acyl carrier protein + Carbon dioxide in the cytosol. 3-oxoacyl-[acyl-carrier-protein] synthase (n-C6:0) (EC 2.3.1.41), encoded by ((CRM82_RS20020 or CRM82_RS00525) and CRM82_RS20040) or CRM82_RS00350.
- 3-Oxohexanoyl-[acyl-carrier protein] + proton + Nicotinamide adenine dinucleotide phosphate - reduced ⇌ (R)-3-Hydroxyhexanoyl-[acyl-carrier protein] + Nicotinamide adenine dinucleotide phosphate in the cytosol. 3-oxoacyl-[acyl-carrier-protein] reductase (n-C6:0) (EC 1.1.1.100), encoded by CRM82_RS03350 or CRM82_RS18825 or CRM82_RS11790 or CRM82_RS16150 or CRM82_RS07205 or CRM82_RS03410 or CRM82_RS15745 or CRM82_RS20030 or CRM82_RS14535.
- 4-methyl-trans-pent-2-enoyl-ACP + proton + Nicotinamide adenine dinucleotide - reduced → 4-methyl-pentanoyl-ACP + Nicotinamide adenine dinucleotide in the cytosol. 4-methyl-trans-pent-2-enoyl-ACPNAD+ oxidoreductase (A-specific) (EC 1.3.1.9), encoded by CRM82_RS11180 or CRM82_RS00705.
- 4-methyl-pentanoyl-ACP + proton + Malonyl-[acyl-carrier protein] → 6-methyl-3-oxo-heptanoyl-ACP + acyl carrier protein + Carbon dioxide in the cytosol. 4-methyl-pentanoyl-ACPmalonyl-[acyl-carrier-protein] C-acyltransferase (decarboxylating) (EC 2.3.1.41), encoded by CRM82_RS20040 and (CRM82_RS20020 or CRM82_RS00525).
- 6-methyl-3-oxo-heptanoyl-ACP + proton + Nicotinamide adenine dinucleotide phosphate - reduced ⇌ 6-methyl-3-hydroxy-heptanoyl-ACP + Nicotinamide adenine dinucleotide phosphate in the cytosol. 6-methyl-3-oxo-heptanoyl-ACPNADP+ oxidoreductase (EC 1.1.1.100), encoded by CRM82_RS18825 or CRM82_RS16150 or CRM82_RS11790 or CRM82_RS07205 or CRM82_RS03410 or CRM82_RS15745 or CRM82_RS03350 or CRM82_RS14535 or CRM82_RS20030.
- proton + Nicotinamide adenine dinucleotide - reduced + trans-Hex-2-enoyl-[acyl-carrier protein] → Hexanoyl-ACP (n-C6:0ACP) + Nicotinamide adenine dinucleotide in the cytosol. enoyl-[acyl-carrier-protein] reductase (NADH) (n-C6:0) (EC 1.3.1.9), encoded by CRM82_RS00705 or CRM82_RS11180.
- proton + Hexanoyl-ACP (n-C6:0ACP) + Malonyl-[acyl-carrier protein] → 3-Oxooctanoyl-[acyl-carrier protein] + acyl carrier protein + Carbon dioxide in the cytosol. 3-oxoacyl-[acyl-carrier-protein] synthase (n-C8:0) (EC 2.3.1.41), encoded by ((CRM82_RS00525 or CRM82_RS20020) and CRM82_RS20040) or CRM82_RS00350.
- 3-Oxooctanoyl-[acyl-carrier protein] + proton + Nicotinamide adenine dinucleotide phosphate - reduced ⇌ (R)-3-Hydroxyoctanoyl-[acyl-carrier protein] + Nicotinamide adenine dinucleotide phosphate in the cytosol. 3-oxoacyl-[acyl-carrier-protein] reductase (n-C8:0) (EC 1.1.1.100), encoded by CRM82_RS20030 or CRM82_RS14535 or CRM82_RS03410 or CRM82_RS18825 or CRM82_RS16150 or CRM82_RS07205 or CRM82_RS11790 or CRM82_RS15745 or CRM82_RS03350.
- 6-methyl-trans-hept-2-enoyl-ACP + proton + Nicotinamide adenine dinucleotide - reduced → 6-methyl-heptanoyl-ACP + Nicotinamide adenine dinucleotide in the cytosol. 6-methyl-trans-hept-2-enoyl-ACPNAD+ oxidoreductase (A-specific) (EC 1.3.1.9), encoded by CRM82_RS11180 or CRM82_RS00705.
- 6-methyl-heptanoyl-ACP + proton + Malonyl-[acyl-carrier protein] → 8-methyl-3-oxo-nonanoyl-ACP + acyl carrier protein + Carbon dioxide in the cytosol. 6-methyl-heptanoyl-ACPmalonyl-[acyl-carrier-protein] C-acyltransferase (decarboxylating) (EC 2.3.1.41), encoded by (CRM82_RS20020 or CRM82_RS00525) and CRM82_RS20040.
- 8-methyl-3-oxo-nonanoyl-ACP + proton + Nicotinamide adenine dinucleotide phosphate - reduced ⇌ 8-methyl-3-hydroxy-nonanoyl-ACP + Nicotinamide adenine dinucleotide phosphate in the cytosol. 8-methyl-3-oxo-nonanoyl-ACPNADP+ oxidoreductase (EC 1.1.1.100), encoded by CRM82_RS14535 or CRM82_RS20030 or CRM82_RS03410 or CRM82_RS16150 or CRM82_RS18825 or CRM82_RS11790 or CRM82_RS07205 or CRM82_RS15745 or CRM82_RS03350.
- proton + Nicotinamide adenine dinucleotide - reduced + trans-Oct-2-enoyl-[acyl-carrier protein] → Nicotinamide adenine dinucleotide + Octanoyl-ACP (n-C8:0ACP) in the cytosol. enoyl-[acyl-carrier-protein] reductase (NADH) (n-C8:0) (EC 1.3.1.9), encoded by CRM82_RS00705 or CRM82_RS11180.
- proton + Malonyl-[acyl-carrier protein] + Octanoyl-ACP (n-C8:0ACP) → 3-Oxodecanoyl-[acyl-carrier protein] + acyl carrier protein + Carbon dioxide in the cytosol. 3-oxoacyl-[acyl-carrier-protein] synthase (n-C10:0) (EC 2.3.1.41), encoded by (CRM82_RS20040 and (CRM82_RS00525 or CRM82_RS20020)) or CRM82_RS00350.
- 3-Oxodecanoyl-[acyl-carrier protein] + proton + Nicotinamide adenine dinucleotide phosphate - reduced ⇌ (R)-3-Hydroxydecanoyl-[acyl-carrier protein] + Nicotinamide adenine dinucleotide phosphate in the cytosol. 3-oxoacyl-[acyl-carrier-protein] reductase (n-C10:0) (EC 1.1.1.100), encoded by CRM82_RS20030 or CRM82_RS14535 or CRM82_RS03350 or CRM82_RS03410 or CRM82_RS18825 or CRM82_RS11790 or CRM82_RS16150 or CRM82_RS07205 or CRM82_RS15745.
- 8-methyl-trans-non-2-enoyl-ACP + proton + Nicotinamide adenine dinucleotide - reduced → 8-methyl-nonanoyl-ACP + Nicotinamide adenine dinucleotide in the cytosol. 8-methyl-trans-non-2-enoyl-ACPNAD+ oxidoreductase (A-specific) (EC 1.3.1.9), encoded by CRM82_RS00705 or CRM82_RS11180.
- 8-methyl-nonanoyl-ACP + proton + Malonyl-[acyl-carrier protein] → 10-methyl-3-oxo-undecanoyl-ACP + acyl carrier protein + Carbon dioxide in the cytosol. 8-methyl-nonanoyl-ACPmalonyl-[acyl-carrier-protein] C-acyltransferase (decarboxylating) (EC 2.3.1.41), encoded by CRM82_RS20040 and (CRM82_RS20020 or CRM82_RS00525).
- 10-methyl-3-oxo-undecanoyl-ACP + proton + Nicotinamide adenine dinucleotide phosphate - reduced ⇌ 10-methyl-3-hydroxy-undecanoyl-ACP + Nicotinamide adenine dinucleotide phosphate in the cytosol. 10-methyl-3-oxo-undecanoyl-ACPNADP+ oxidoreductase (EC 1.1.1.100), encoded by CRM82_RS14535 or CRM82_RS20030 or CRM82_RS03350 or CRM82_RS15745 or CRM82_RS16150 or CRM82_RS18825 or CRM82_RS11790 or CRM82_RS07205 or CRM82_RS03410.
- 2-Methylprop-2-enoyl-CoA + Water → (S)-3-Hydroxyisobutyryl-CoA in the cytosol. 3-hydroxyacyl-CoA dehydratase (3-hydroxyisobutyryl-CoA) (EC 4.2.1.17), encoded by CRM82_RS18455 or CRM82_RS11270 or CRM82_RS21000 or CRM82_RS00175 or CRM82_RS00730 or CRM82_RS10320 or CRM82_RS14675 or CRM82_RS20980 or CRM82_RS00155 or CRM82_RS12570 or CRM82_RS05835.
- 2-methylcrotonoyl-CoA(4-) + Water ⇌ (2S,3S)-3-hydroxy-2-methylbutanoyl-CoA(4-) in the cytosol. 2-Methylprop-2-enoyl-CoA (2-Methylbut-2-enoyl-CoA) (EC 4.2.1.17), encoded by CRM82_RS18455 or CRM82_RS11270 or CRM82_RS21000 or CRM82_RS00175 or CRM82_RS00730 or CRM82_RS10320 or CRM82_RS20980 or CRM82_RS14675 or CRM82_RS00155 or CRM82_RS12570 or CRM82_RS05835.
- (2S,3S)-3-hydroxy-2-methylbutanoyl-CoA(4-) + Nicotinamide adenine dinucleotide ⇌ 2-methylacetoacetyl-CoA(4-) + proton + Nicotinamide adenine dinucleotide - reduced in the cytosol. 3-hydroxyacyl-CoA dehydrogenase (2-Methylacetoacetyl-CoA) (EC 1.1.1.35), encoded by unknown gene and (CRM82_RS21000 or CRM82_RS10370 or CRM82_RS00175 or CRM82_RS14675).
- ATP + Coenzyme A + tetradecanoate (n-C14:0) → AMP + Diphosphate + Tetradecanoyl-CoA (n-C14:0CoA) in the cytosol. Fatty-Acid- Coenzyme A Ligase (Tetradecanoate) (EC 6.2.1.3), encoded by CRM82_RS00400 or CRM82_RS05320 or CRM82_RS12105 or CRM82_RS05615 or CRM82_RS03425 or CRM82_RS14840 or CRM82_RS00840 or CRM82_RS02080.
- ATP + Coenzyme A + Hexadecanoate (n-C16:0) → AMP + Palmitoyl-CoA (n-C16:0CoA) + Diphosphate in the cytosol. C160 Fatty Acid Activation (EC 6.2.1.3), encoded by CRM82_RS00400 or CRM82_RS05615 or CRM82_RS12105 or CRM82_RS05320 or CRM82_RS03425 or CRM82_RS02080 or CRM82_RS14840 or CRM82_RS00840.
- ATP + Coenzyme A + Hexadecenoate (n-C16:1) ⇌ AMP + Hexadecenoyl-CoA (n-C16:1CoA) + Diphosphate in the cytosol. Fatty-Acid- Coenzyme A Ligase (Hexadecenoate), encoded by CRM82_RS02080 or CRM82_RS00840 or CRM82_RS14840 or CRM82_RS03425 or CRM82_RS05615 or CRM82_RS12105 or CRM82_RS05320 or CRM82_RS00400.
- ATP + Coenzyme A + octadecanoate (n-C18:0) → AMP + Diphosphate + Stearoyl-CoA (n-C18:0CoA) in the cytosol. C180 Fatty Acid Activation (EC 6.2.1.3), encoded by CRM82_RS03425 or CRM82_RS14840 or CRM82_RS00840 or CRM82_RS02080 or CRM82_RS00400 or CRM82_RS12105 or CRM82_RS05320 or CRM82_RS05615.
- ATP + Coenzyme A + octadecenoate (n-C18:1) → AMP + Octadecenoyl-CoA (n-C18:1CoA) + Diphosphate in the cytosol. C181 Fatty Acid Activation (EC 6.2.1.3), encoded by CRM82_RS14840 or CRM82_RS00840 or CRM82_RS02080 or CRM82_RS03425 or CRM82_RS12105 or CRM82_RS05320 or CRM82_RS05615 or CRM82_RS00400.
- ATP + Coenzyme A + Fatty acid (Anteiso-C15:0) ⇌ fa4coa,Anteiso-C15:0 CoA Anteisopentadecanoyl-CoA + AMP + Diphosphate in the cytosol. fatty-acid--CoA ligase (ANTEISO15) (EC 6.2.1.3), encoded by CRM82_RS00400 or CRM82_RS05320 or CRM82_RS12105 or CRM82_RS05615 or CRM82_RS03425 or CRM82_RS14840 or CRM82_RS00840 or CRM82_RS02080.
- ATP + Coenzyme A + Fatty acid (Anteiso-C17:0) ⇌ fa12coa,Anteiso-C17:0 CoA Anteisoheptadecanoyl-CoA + AMP + Diphosphate in the cytosol. fatty-acid--CoA ligase (ANTEISO17) (EC 6.2.1.3), encoded by CRM82_RS02080 or CRM82_RS14840 or CRM82_RS00840 or CRM82_RS03425 or CRM82_RS05615 or CRM82_RS12105 or CRM82_RS05320 or CRM82_RS00400.
- ATP + Coenzyme A + Fatty acid (Iso-C14:0) ⇌ AMP + fa1coa,Iso-C14:0 CoA Isotetradecanoyl-CoA + Diphosphate in the cytosol. fatty-acid--CoA ligase (ISO14) (EC 6.2.1.3), encoded by CRM82_RS05615 or CRM82_RS12105 or CRM82_RS05320 or CRM82_RS00400 or CRM82_RS02080 or CRM82_RS14840 or CRM82_RS00840 or CRM82_RS03425.
- ATP + Coenzyme A + Fatty acid (Iso-C15:0) ⇌ AMP + fa3coa,Iso-C15:0 CoA Isopentadecanoyl-CoA + Diphosphate in the cytosol. fatty-acid--CoA ligase (ISO15) (EC 6.2.1.3), encoded by CRM82_RS03425 or CRM82_RS02080 or CRM82_RS14840 or CRM82_RS00840 or CRM82_RS00400 or CRM82_RS05615 or CRM82_RS12105 or CRM82_RS05320.
- ATP + Coenzyme A + Fatty acid (iso-C16:0) ⇌ AMP + fa6coa,Iso-C16:0 CoA Isohexadecanoyl-CoA + Diphosphate in the cytosol. fatty-acid--CoA ligase (ISO16) (EC 6.2.1.3), encoded by CRM82_RS00400 or CRM82_RS05320 or CRM82_RS12105 or CRM82_RS05615 or CRM82_RS03425 or CRM82_RS00840 or CRM82_RS14840 or CRM82_RS02080.
- ATP + Coenzyme A + Fatty acid (Iso-C17:0) ⇌ AMP + fa11coa, Iso-C17:0 CoA Isoheptadecanoyl-CoA + Diphosphate in the cytosol. fatty-acid--CoA ligase (ISO17) (EC 6.2.1.3), encoded by CRM82_RS02080 or CRM82_RS14840 or CRM82_RS00840 or CRM82_RS03425 or CRM82_RS05615 or CRM82_RS05320 or CRM82_RS12105 or CRM82_RS00400.
- Acetoacetyl-CoA + proton + Nicotinamide adenine dinucleotide - reduced ⇌ (S)-3-hydroxybutanoyl-CoA(4-) + Nicotinamide adenine dinucleotide in the cytosol. 3-hydroxyacyl-CoA dehydrogenase (acetoacetyl-CoA) (EC 1.1.1.35), encoded by (CRM82_RS10370 or CRM82_RS21000 or CRM82_RS00175 or CRM82_RS14675) and unknown gene.
- (S)-3-hydroxybutanoyl-CoA(4-) ⇌ crotonoyl-CoA(4-) + Water in the cytosol. 3-hydroxyacyl-CoA dehydratase (3-hydroxybutanoyl-CoA) (EC 4.2.1.17), encoded by CRM82_RS00175 or CRM82_RS11270 or CRM82_RS18455 or CRM82_RS21000 or CRM82_RS00155 or CRM82_RS20980 or CRM82_RS14675 or CRM82_RS05835 or CRM82_RS12570 or CRM82_RS00730 or CRM82_RS10320.
- 3-Oxohexanoyl-CoA + proton + Nicotinamide adenine dinucleotide - reduced ⇌ (S)-3-Hydroxyhexanoyl-CoA + Nicotinamide adenine dinucleotide in the cytosol. 3-hydroxyacyl-CoA dehydrogenase (3-oxohexanoyl-CoA) (EC 1.1.1.35), encoded by (CRM82_RS21000 or CRM82_RS10370 or CRM82_RS14675 or CRM82_RS00175) and unknown gene.
- 3-Oxooctanoyl-CoA + proton + Nicotinamide adenine dinucleotide - reduced ⇌ (S)-3-Hydroxyoctanoyl-CoA + Nicotinamide adenine dinucleotide in the cytosol. 3-hydroxyacyl-CoA dehydrogenase (3-oxooctanoyl-CoA) (EC 1.1.1.35), encoded by (CRM82_RS14675 or CRM82_RS00175 or CRM82_RS10370 or CRM82_RS21000) and unknown gene.
- (S)-3-Hydroxyoctanoyl-CoA ⇌ Water + trans-Oct-2-enoyl-CoA in the cytosol. 3-hydroxyacyl-CoA dehydratase (3-hydroxyoctanoyl-CoA) (EC 4.2.1.17), encoded by CRM82_RS12570 or CRM82_RS05835 or CRM82_RS14675 or CRM82_RS20980 or CRM82_RS00155 or CRM82_RS10320 or CRM82_RS00730 or CRM82_RS00175 or CRM82_RS21000 or CRM82_RS18455 or CRM82_RS11270.
- proton + Nicotinamide adenine dinucleotide - reduced + trans-Oct-2-enoyl-CoA → Nicotinamide adenine dinucleotide + Octanoyl-CoA (n-C8:0CoA) in the cytosol. acyl-CoA dehydrogenase (octanoyl-CoA), reversed (EC 1.3.8.7, 1.3.8.8), encoded by CRM82_RS03430.
- 3-Oxodecanoyl-CoA + proton + Nicotinamide adenine dinucleotide - reduced ⇌ (S)-3-Hydroxydecanoyl-CoA + Nicotinamide adenine dinucleotide in the cytosol. 3-hydroxyacyl-CoA dehydrogenase (3-oxodecanoyl-CoA) (EC 1.1.1.35), encoded by unknown gene and (CRM82_RS10370 or CRM82_RS21000 or CRM82_RS00175 or CRM82_RS14675).
- (S)-3-Hydroxydecanoyl-CoA ⇌ trans-Dec-2-enoyl-CoA + Water in the cytosol. 3-hydroxyacyl-CoA dehydratase (3-hydroxydecanoyl-CoA) (EC 4.2.1.17), encoded by CRM82_RS12570 or CRM82_RS05835 or CRM82_RS14675 or CRM82_RS20980 or CRM82_RS00155 or CRM82_RS10320 or CRM82_RS00730 or CRM82_RS00175 or CRM82_RS21000 or CRM82_RS18455 or CRM82_RS11270.
- trans-Dec-2-enoyl-CoA + proton + Nicotinamide adenine dinucleotide - reduced → Decanoyl-CoA (n-C10:0CoA) + Nicotinamide adenine dinucleotide in the cytosol. acyl-CoA dehydrogenase (decanoyl-CoA), reversed (EC 1.3.8.7, 1.3.8.8), encoded by CRM82_RS03430.
- 3-Oxododecanoyl-CoA + proton + Nicotinamide adenine dinucleotide - reduced ⇌ (S)-3-Hydroxydodecanoyl-CoA + Nicotinamide adenine dinucleotide in the cytosol. 3-hydroxyacyl-CoA dehydrogenase (3-oxododecanoyl-CoA) (EC 1.1.1.35), encoded by (CRM82_RS14675 or CRM82_RS00175 or CRM82_RS10370 or CRM82_RS21000) and unknown gene.
- (S)-3-Hydroxydodecanoyl-CoA ⇌ trans-Dodec-2-enoyl-CoA + Water in the cytosol. 3-hydroxyacyl-CoA dehydratase (3-hydroxydodecanoyl-CoA) (EC 4.2.1.17), encoded by CRM82_RS00155 or CRM82_RS20980 or CRM82_RS14675 or CRM82_RS05835 or CRM82_RS12570 or CRM82_RS00730 or CRM82_RS10320 or CRM82_RS00175 or CRM82_RS11270 or CRM82_RS18455 or CRM82_RS21000.
- trans-Dodec-2-enoyl-CoA + proton + Nicotinamide adenine dinucleotide - reduced → Dodecanoyl-CoA (n-C12:0CoA) + Nicotinamide adenine dinucleotide in the cytosol. acyl-CoA dehydrogenase (dodecanoyl-CoA), reversed (EC 1.3.8.7, 1.3.8.8), encoded by CRM82_RS03430.
- 3-Oxotetradecanoyl-CoA + proton + Nicotinamide adenine dinucleotide - reduced ⇌ (S)-3-Hydroxytetradecanoyl-CoA + Nicotinamide adenine dinucleotide in the cytosol. 3-hydroxyacyl-CoA dehydrogenase (3-oxotetradecanoyl-CoA) (EC 1.1.1.35), encoded by unknown gene and (CRM82_RS21000 or CRM82_RS10370 or CRM82_RS14675 or CRM82_RS00175).
- (S)-3-Hydroxytetradecanoyl-CoA ⇌ Water + trans-Tetradec-2-enoyl-CoA in the cytosol. 3-hydroxyacyl-CoA dehydratase (3-hydroxytetradecanoyl-CoA) (EC 4.2.1.17), encoded by CRM82_RS00175 or CRM82_RS11270 or CRM82_RS18455 or CRM82_RS21000 or CRM82_RS00155 or CRM82_RS20980 or CRM82_RS14675 or CRM82_RS05835 or CRM82_RS12570 or CRM82_RS00730 or CRM82_RS10320.
- proton + Nicotinamide adenine dinucleotide - reduced + trans-Tetradec-2-enoyl-CoA → Nicotinamide adenine dinucleotide + Tetradecanoyl-CoA (n-C14:0CoA) in the cytosol. acyl-CoA dehydrogenase (tetradecanoyl-CoA), reversed (EC 1.3.8.7, 1.3.8.8), encoded by CRM82_RS03430.
- 3-oxopalmitoyl-CoA(4-) + proton + Nicotinamide adenine dinucleotide - reduced ⇌ (S)-3-Hydroxyhexadecanoyl-CoA + Nicotinamide adenine dinucleotide in the cytosol. 3-hydroxyacyl-CoA dehydrogenase (3-oxohexadecanoyl-CoA) (EC 1.1.1.35), encoded by unknown gene and (CRM82_RS00175 or CRM82_RS14675 or CRM82_RS10370 or CRM82_RS21000).
- (S)-3-Hydroxyhexadecanoyl-CoA ⇌ Water + trans-Hexadec-2-enoyl-CoA in the cytosol. 3-hydroxyacyl-CoA dehydratase (3-hydroxyhexadecanoyl-CoA) (EC 4.2.1.17), encoded by CRM82_RS12570 or CRM82_RS05835 or CRM82_RS20980 or CRM82_RS14675 or CRM82_RS00155 or CRM82_RS10320 or CRM82_RS00730 or CRM82_RS00175 or CRM82_RS21000 or CRM82_RS18455 or CRM82_RS11270.
- proton + trans-Hexadec-2-enoyl-CoA + Nicotinamide adenine dinucleotide - reduced → Nicotinamide adenine dinucleotide + Palmitoyl-CoA (n-C16:0CoA) in the cytosol. acyl-CoA dehydrogenase (hexadecanoyl-CoA), irreversible (EC 1.3.8.7, 1.3.8.8), encoded by CRM82_RS03430.
- (3S)-3-Hydroxyadipyl-CoA + Nicotinamide adenine dinucleotide → proton + Nicotinamide adenine dinucleotide - reduced + 3-Oxoadipyl-CoA in the cytosol. 3-hydroxyadipyl-CoA dehydrogenase (NADH) (EC 1.1.1.35), encoded by (CRM82_RS10370 or CRM82_RS21000 or CRM82_RS14675 or CRM82_RS00175) and unknown gene.
- Acetyl-ACP + proton + Malonyl-[acyl-carrier protein] → acyl carrier protein + Acetoacetyl-ACP + Carbon dioxide in the cytosol. beta-ketoacyl-ACP synthase (EC 2.3.1.41), encoded by ((CRM82_RS00525 or CRM82_RS20020) and CRM82_RS20040) or CRM82_RS00350.
- Acetoacetyl-ACP + proton + Nicotinamide adenine dinucleotide phosphate - reduced ⇌ (3R)-3-Hydroxyacyl-[acyl-carrier protein] + Nicotinamide adenine dinucleotide phosphate in the cytosol. 3-oxoacyl-[acyl-carrier-protein] reductase (n-C4:0) (EC 1.1.1.100), encoded by CRM82_RS14535 or CRM82_RS20030 or CRM82_RS18825 or CRM82_RS16150 or CRM82_RS07205 or CRM82_RS11790 or CRM82_RS03410 or CRM82_RS15745 or CRM82_RS03350.

Subsystem: Fatty acid synthesis